GDP-L-fucose biosynthesis via de novo pathway in Bradyrhizobium rifense

Class: Nucleotide-sugar biosynthesis. Proteins placed by automatic annotation (unreviewed entries).

Sub-pathway: GDP-L-fucose from GDP-alpha-D-mannose
Step 2 of 2: GDP-L-fucose synthase (EC 1.1.1.271). Genes: fcl (FXB40_44950, A0A5D3K2L9), fcl (FXB40_25480, A0A5D3K9W7)
  GDP-beta-L-fucose + NADP(+) = GDP-4-dehydro-alpha-D-rhamnose + NADPH + H(+) [RHEA:18885]
